(R,R)-butane-2,3-diol biosynthesis in Streptococcus pantholopis

Class: Polyol metabolism. Proteins placed by automatic annotation (unreviewed entries).

Sub-pathway: (R,R)-butane-2,3-diol from pyruvate
Step 2 of 3: acetolactate decarboxylase (EC 4.1.1.5). Genes: A0O21_05825 (A0A172Q805)
  (2S)-2-acetolactate + H(+) = (R)-acetoin + CO2 [RHEA:21580]
